Caption: Synthesis and the mechanistic pathway for the thiazolo[3,2-a]quinazoline derivatives 9.
Paper: Organocatalysis in heterocyclic synthesis: DABCO as a mild and efficient catalytic system for the synthesis of a novel class of quinazoline, thiazolo [3,2-a]quinazoline and thiazolo[2,3-b] quinazoline derivatives. Haider Behbehani, et al. Chem Cent J. 2013;7:82-82. PMC3681655, SF3
Pathway figure: Synthesis and the mechanistic pathway for the thiazolo[3,2-a]quinazoline derivatives 9
